# Zeatin biosynthesis - Primulina huaijiensis
KEGG pathway phua00908
Organism: Primulina huaijiensis (Eukaryotes > Plants > Eudicots > African violet family)
The steps and any description are KEGG's general ones. This genome's genes are matched to them by orthology.
Only part of this genome's gene assignments is listed here.
Class: Metabolism > Metabolism of terpenoids and polyketides

Zeatin is a member of the cytokinin family, a class of phytohormones involved in various processes of growth and development in plants. Most abundant cytokinins are adenine-type, where the N6 position of adenine is substituted with an isoprenoid, such as in zeatin, or an aromatic side chain, such as in kinetin. Zeatin can be synthesized in two different pathways: the tRNA pathway and the AMP pathway. In the tRNA pathway zeatin is a recycled product of isopentenylated tRNAs. In the AMP pathway zeatin is synthesized from an isopentenyl donor, dimethylallyl diphosphate (DMAPP), and AMP, ADP, or ATP by isopentenyltransferases. After synthesis cytokinins can be glucosylated.

## Reactions
  Dimethylallyl diphosphate + tRNA => tRNA containing 6-isopentenyladenosine. Dimethylallyl diphosphate + tRNA adenine <=> Diphosphate + tRNA containing 6-isopentenyladenosine (R01122, EC 2.5.1.75). Catalysed by tRNA dimethylallyltransferase: 140956961.
  N6-(Delta2-Isopentenyl)-adenine => 3-Methyl-2-butenal + Adenine. N6-(Delta2-Isopentenyl)-adenine + H2O + Acceptor <=> Adenine + 3-Methyl-2-butenal + Reduced acceptor (R05708, EC 1.5.99.12). Catalysed by cytokinin dehydrogenase: 140956645, 140963023, 140970428, 140970430, 140970605.
